Organism: Eucalyptus grandis
Source: MapMan bin assignment (PLAZA 5.0)

Genes assigned to this bin (1):
- LOC104450337 (cysteine protease XCP2)

MapMan bin: Multi-process regulation > Programmed Cell Death (PCD) system > vacuole-mediated cell death > cysteine protease (XCP)
Identifier: 27.2.4.4
Parent bin: Multi-process regulation > Programmed Cell Death (PCD) system > vacuole-mediated cell death
